L-serine biosynthesis in Microbacterium enclense

Class: Amino-acid biosynthesis. Proteins placed by automatic annotation (unreviewed entries).

Sub-pathway: L-serine from 3-phospho-D-glycerate
Step 1 of 3: phosphoglycerate dehydrogenase (EC 1.1.1.95); 2-oxoglutarate reductase (EC 1.1.1.399). Genes: SAMN05216418_1130 (A0A1G6HEX9)
  (2R)-3-phosphoglycerate + NAD(+) = 3-phosphooxypyruvate + NADH + H(+) [RHEA:12641]
  (R)-2-hydroxyglutarate + NAD(+) = 2-oxoglutarate + NADH + H(+) [RHEA:49612]
Step 2 of 3: phosphoserine transaminase (EC 2.6.1.52). Genes: SAMN05216418_2780 (A0A1G6NLS2)
  O-phospho-L-serine + 2-oxoglutarate = 3-phosphooxypyruvate + L-glutamate [RHEA:14329]
  4-(phosphooxy)-L-threonine + 2-oxoglutarate = (R)-3-hydroxy-2-oxo-4-phosphooxybutanoate + L-glutamate [RHEA:16573]
Step 3 of 3: phosphoserine phosphatase (EC 3.1.3.3). Genes: SAMN05216418_3008 (A0A1G6PJ94)
  O-phospho-D-serine + H2O = D-serine + phosphate [RHEA:24873]
  O-phospho-L-serine + H2O = L-serine + phosphate [RHEA:21208]
